One subsystem of EMBL GEMs Jiangella muralis DSM 45357, a genome-scale metabolic model of Jiangella muralis DSM 45357: 5 reactions and 2 genes.
The model file names no subsystems; reactions are grouped by the subsystem or pathway that their identifiers have in BiGG, VMH, KEGG or MetaCyc, so a group may be only a fragment of its pathway.

reaction | equation | compartment | EC | gene rule | PMID
DCPDPS | Farnesyl diphosphate + 7 Isopentenyl diphosphate -> 7 Diphosphate + (E,E,E,E,E,E,E,Z,Z) Decaprenyl diphosphate | cytosol | - | - | -
UDPDPS2 | Isopentenyl diphosphate + (E,E,E,E,E,E,E,Z,Z) Decaprenyl diphosphate -> Diphosphate + Undecaprenyl diphosphate | cytosol | - | WP_053205777.1 | -
Decaprenyl synthase | Farnesyl diphosphate + 7 Isopentenyl diphosphate -> 7 Diphosphate + All trans Decaprenyl diphosphate | cytosol | 2.5.1.91 | - | -
Undecaprenyl-diphosphate synthase | Isopentenyl diphosphate + All trans Decaprenyl diphosphate -> Diphosphate + Undecaprenyl diphosphate | cytosol | - | WP_053205777.1 | -
2C-methyl-D-erythritol 2,4 cyclodiphosphate dehydratase | 2-C-methyl-D-erythritol 2,4-cyclodiphosphate + H+ -> 1-hydroxy-2-methyl-2-(E)-butenyl 4-diphosphate + H2O | cytosol | - | WP_053206849.1 | -

Subsystem: Polyprenyl Metabolism